Organism: Rickettsia tamurae subsp. buchneri. Proteins placed by automatic annotation (unreviewed entries).

Sub-pathway: L-seryl-tRNA(Sec) from L-serine and tRNA(Sec)
Step 1 of 1: serine--tRNA ligase (EC 6.1.1.11). Genes: serS (REISMN_04945, A0A8E0WLI2)
  tRNA(Sec) + L-serine + ATP = L-seryl-tRNA(Sec) + AMP + diphosphate + H(+) [RHEA:42580]
  tRNA(Ser) + L-serine + ATP = L-seryl-tRNA(Ser) + AMP + diphosphate + H(+) [RHEA:12292]

Pathway: selenocysteinyl-tRNA(Sec) biosynthesis (aminoacyl-trna biosynthesis) in Rickettsia tamurae subsp. buchneri.
